Organism: Lotus japonicus
Source: MapMan bin assignment (MapMan store resource 543)

Genes assigned to this bin (7):
lotjagi1g1v0719300, lotjagi3g1v0294300, lotjagi3g1v0498100, lotjagi3g1v0550100, lotjagi4g1v0162700_lc, lotjagi5g1v0230300_lc, lotjagi5g1v0230500

MapMan bin: Multi-process regulation > phosphatidylinositol and inositol phosphate system > biosynthesis > phosphatidylinositol kinase activities > phosphatidylinositol 4-kinase complex > component EFOP
Identifier: 27.6.1.4.3.4
Parent bin: Multi-process regulation > phosphatidylinositol and inositol phosphate system > biosynthesis > phosphatidylinositol kinase activities > phosphatidylinositol 4-kinase complex
